Organism: Dromaius novaehollandiae. Proteins placed by automatic annotation (unreviewed entries).

Sub-pathway: protoheme from protoporphyrin-IX
Step 1 of 1: protoporphyrin ferrochelatase (EC 4.98.1.1). Genes: LOC135324964 (A0A8C4JXH3)
  heme b + 2 H(+) = protoporphyrin IX + Fe(2+) [RHEA:22584]

Pathway: protoheme biosynthesis (porphyrin-containing compound metabolism) in Dromaius novaehollandiae.
